Pathway: Xylene degradation - Sphaerotilus sulfidivorans
KEGG pathway snn00622
Organism: Sphaerotilus sulfidivorans (Prokaryotes > Bacteria > Betaproteobacteria > Sphaerotilus)
The steps and any description are KEGG's general ones. This genome's genes are matched to them by orthology.
Class: Metabolism > Xenobiotics biodegradation and metabolism

Catechol meta-cleavage, catechol => acetyl-CoA / 4-methylcatechol => propanoyl-CoA (module M00569, complete in this genome)
(1) Catechol => 2-Hydroxymuconate semialdehyde. Catechol + Oxygen <=> 2-Hydroxymuconate semialdehyde (R00816, EC 1.13.11.2). Catalysed by catechol 2,3-dioxygenase: EWH46_19335.
(2) 2-Hydroxymuconate semialdehyde => 2-Hydroxymuconate. 2-Hydroxymuconate semialdehyde + NAD+ + H2O <=> 2-Hydroxymuconate + NADH + H+ (R02762, EC 1.2.1.85). Catalysed by aminomuconate-semialdehyde/2-hydroxymuconate-6-semialdehyde dehydrogenase: EWH46_19330.
(3) 2-Hydroxymuconate <=> gamma-Oxalocrotonate (R03966, EC 5.3.2.6). Catalysed by 4-oxalocrotonate tautomerase: EWH46_01900.
(4) gamma-Oxalocrotonate => 2-Hydroxy-2,4-pentadienoate. gamma-Oxalocrotonate <=> 2-Hydroxy-2,4-pentadienoate + CO2 (R02602, EC 4.1.1.77). Catalysed by 2-oxo-3-hexenedioate decarboxylase: dmpH (EWH46_19320).
(5) 2-Hydroxy-2,4-pentadienoate => 4-Hydroxy-2-oxopentanoate. 2-Hydroxy-2,4-pentadienoate + H2O <=> 4-Hydroxy-2-oxopentanoate (R02601, EC 4.2.1.80). Catalysed by 2-oxopent-4-enoate/cis-2-oxohex-4-enoate hydratase: EWH46_19325.
(6) 4-Hydroxy-2-oxopentanoate => Pyruvate + Acetaldehyde. Acetaldehyde + Pyruvate <=> 4-Hydroxy-2-oxopentanoate (R00750, EC 4.1.3.39). Catalysed by 4-hydroxy-2-oxovalerate/4-hydroxy-2-oxohexanoate aldolase: dmpG (EWH46_19310).
(7) Acetaldehyde <=> Acetyl-CoA. Acetaldehyde + CoA + NAD+ <=> Acetyl-CoA + NADH + H+ (R00228, EC 1.2.1.10). Catalysed by acetaldehyde/propanal dehydrogenase: EWH46_19315.
(8) New starting compound: 4-Methylcatechol => 2-Hydroxy-5-methyl-cis,cis-muconic semialdehyde. 4-Methylcatechol + Oxygen <=> 2-Hydroxy-5-methyl-cis,cis-muconic semialdehyde (R05295, EC 1.13.11.2). Catalysed by catechol 2,3-dioxygenase: EWH46_19335.
(9) 2-Hydroxy-5-methyl-cis,cis-muconic semialdehyde => 2-Hydroxy-5-methyl-cis,cis-muconate. 2-Hydroxy-5-methyl-cis,cis-muconic semialdehyde + NAD+ + H2O <=> 2-Hydroxy-5-methyl-cis,cis-muconate + NADH + H+ (R05353, EC 1.2.1.85). Catalysed by aminomuconate-semialdehyde/2-hydroxymuconate-6-semialdehyde dehydrogenase: EWH46_19330.
(10) 2-Hydroxy-5-methyl-cis,cis-muconate <=> 2-Oxo-5-methyl-cis-muconate (R05389, EC 5.3.2.6). Catalysed by 4-oxalocrotonate tautomerase: EWH46_01900.
(11) 2-Oxo-5-methyl-cis-muconate => 2-Hydroxy-cis-hex-2,4-dienoate. 2-Oxo-5-methyl-cis-muconate <=> 2-Hydroxy-cis-hex-2,4-dienoate + CO2 (R05374, EC 4.1.1.77). Catalysed by 2-oxo-3-hexenedioate decarboxylase: dmpH.
(12) 2-Hydroxy-cis-hex-2,4-dienoate => 4-Hydroxy-2-oxohexanoic acid. 2-Hydroxy-cis-hex-2,4-dienoate + H2O <=> 4-Hydroxy-2-oxohexanoic acid (R05864, EC 4.2.1.132). Catalysed by 2-oxopent-4-enoate/cis-2-oxohex-4-enoate hydratase: EWH46_19325.
(13) 4-Hydroxy-2-oxohexanoic acid => Pyruvate + Propanal. Propanal + Pyruvate <=> 4-Hydroxy-2-oxohexanoic acid (R05298, EC 4.1.3.43). Catalysed by 4-hydroxy-2-oxovalerate/4-hydroxy-2-oxohexanoate aldolase: dmpG.
(14) Propanal <=> Propanoyl-CoA. Propanal + NAD+ + CoA <=> Propanoyl-CoA + NADH + H+ (R09097, EC 1.2.1.87). Catalysed by acetaldehyde/propanal dehydrogenase: EWH46_19315.

Further reactions
  2,3-Dihydroxytoluene => 2-Hydroxy-6-keto-2,4-heptadienoate. 2,3-Dihydroxytoluene + Oxygen <=> 2-Hydroxy-6-keto-2,4-heptadienoate (R04089, EC 1.13.11.2). Catalysed by catechol 2,3-dioxygenase: EWH46_19335.

Modules complete in this genome
  Catechol meta-cleavage, catechol => acetyl-CoA / 4-methylcatechol => propanoyl-CoA (M00569)
